Pectin degradation in Lentinus brumalis

Class: Glycan metabolism. Proteins placed by automatic annotation (unreviewed entries).

Sub-pathway: 2-dehydro-3-deoxy-D-gluconate from pectin
Step 1 of 5: pectinesterase (EC 3.1.1.11). Genes: OH76DRAFT_1417826 (A0A371DD33), OH76DRAFT_1349037 (A0A371DD35)
  [(1->4)-alpha-D-galacturonosyl methyl ester](n) + n H2O = [(1->4)-alpha-D-galacturonosyl](n) + n methanol + n H(+) [RHEA:22380]

Not placed at a step:
Other members. Genes: OH76DRAFT_835216 (A0A371D208), OH76DRAFT_1417825 (A0A371DD70)
